Organism: Arabidopsis thaliana
Source: MapMan bin assignment (PLAZA 5.0)

Genes assigned to this bin (5):
AT4G24140, AT5G17720, AT5G17780, AT5G41900, BDG1

MapMan bin: Cell wall organisation > cutin and suberin > cutin polyester biosynthesis > lysophospholipase (BDG)
Identifier: 21.9.5.1
Parent bin: Cell wall organisation > cutin and suberin > cutin polyester biosynthesis
